Organism: Diacronema lutheri. Proteins placed by automatic annotation (unreviewed entries).

Sub-pathway: AMP from adenosine
Step 1 of 1: adenosine kinase (EC 2.7.1.20). Genes: KFE25_004413 (A0A8J6C0V4), KFE25_011311 (A0A8J6C6N9)
  adenosine + ATP = AMP + ADP + H(+) [RHEA:20824]

Pathway: AMP biosynthesis via salvage pathway (purine metabolism) in Diacronema lutheri.
